Phenylalanine, tyrosine and tryptophan biosynthesis - Georgenia yuyongxinii
KEGG pathway gyu00400
Organism: Georgenia yuyongxinii (Prokaryotes > Bacteria > Actinomycetota > Georgenia)
Derived from the reference map by orthology, which does not show that the pathway is active here.
Class: Metabolism > Amino acid metabolism

Shikimate pathway, phosphoenolpyruvate + erythrose-4P => chorismate (module M00022, partly present):
1. Phosphoenolpyruvate + D-Erythrose 4-phosphate => 2-Dehydro-3-deoxy-D-arabino-heptonate 7-phosphate. Phosphoenolpyruvate + D-Erythrose 4-phosphate + H2O <=> 2-Dehydro-3-deoxy-D-arabino-heptonate 7-phosphate + Orthophosphate (R01826, EC 2.5.1.54). Catalysed by 3-deoxy-7-phosphoheptulonate synthase: FE374_08430.
2. 2-Dehydro-3-deoxy-D-arabino-heptonate 7-phosphate => 3-Dehydroquinate. 2-Dehydro-3-deoxy-D-arabino-heptonate 7-phosphate <=> 3-Dehydroquinate + Orthophosphate (R03083, EC 4.2.3.4). Catalysed by shikimate kinase / 3-dehydroquinate synthase: FE374_09995.
3. 3-Dehydroquinate <=> 3-Dehydroshikimate. 3-Dehydroquinate <=> 3-Dehydroshikimate + H2O (R03084, EC 4.2.1.10). Catalysed by 3-dehydroquinate dehydratase I: FE374_03835.
4. 3-Dehydroshikimate <=> Shikimate. Reaction R02413. No gene is listed for this step.
5. Shikimate => Shikimate 3-phosphate. ATP + Shikimate <=> ADP + Shikimate 3-phosphate (R02412, EC 2.7.1.71). Catalysed by shikimate kinase: FE374_09990; shikimate kinase / 3-dehydroquinate synthase: FE374_09995.
6. Shikimate 3-phosphate <=> 5-O-(1-Carboxyvinyl)-3-phosphoshikimate. Phosphoenolpyruvate + Shikimate 3-phosphate <=> Orthophosphate + 5-O-(1-Carboxyvinyl)-3-phosphoshikimate (R03460, EC 2.5.1.19). Catalysed by 3-phosphoshikimate 1-carboxyvinyltransferase: aroA (FE374_13645).
7. 5-O-(1-Carboxyvinyl)-3-phosphoshikimate => Chorismate. 5-O-(1-Carboxyvinyl)-3-phosphoshikimate <=> Chorismate + Orthophosphate (R01714, EC 4.2.3.5). Catalysed by chorismate synthase: aroC (FE374_10000).

Tryptophan biosynthesis, chorismate => tryptophan (module M00023, partly present):
1. Chorismate => Anthranilate. Chorismate + Ammonia <=> Anthranilate + Pyruvate + H2O (R00985, EC 4.1.3.27). Catalysed by anthranilate synthase component I: FE374_07455. Alternatively: Chorismate + L-Glutamine <=> Anthranilate + Pyruvate + L-Glutamate (R00986, EC 4.1.3.27). Catalysed by anthranilate synthase component I: FE374_07455.
2. Anthranilate <=> N-(5-Phospho-D-ribosyl)anthranilate. N-(5-Phospho-D-ribosyl)anthranilate + Diphosphate <=> Anthranilate + 5-Phospho-alpha-D-ribose 1-diphosphate (R01073, EC 2.4.2.18). Catalysed by anthranilate phosphoribosyltransferase: trpD (FE374_08390).
3. N-(5-Phospho-D-ribosyl)anthranilate <=> 1-(2-Carboxyphenylamino)-1-deoxy-D-ribulose 5-phosphate (R03509, EC 5.3.1.24). Catalysed by phosphoribosyl isomerase A: priA (FE374_06700).
4. 1-(2-Carboxyphenylamino)-1-deoxy-D-ribulose 5-phosphate <=> Indoleglycerol phosphate. 1-(2-Carboxyphenylamino)-1-deoxy-D-ribulose 5-phosphate <=> Indoleglycerol phosphate + CO2 + H2O (R03508, EC 4.1.1.48). Catalysed by indole-3-glycerol phosphate synthase: trpC (FE374_07475).
5. Indoleglycerol phosphate <=> L-Tryptophan. L-Serine + Indoleglycerol phosphate <=> L-Tryptophan + D-Glyceraldehyde 3-phosphate + H2O (R02722, EC 4.2.1.20). Catalysed by tryptophan synthase alpha chain: FE374_07485; tryptophan synthase beta chain: trpB (FE374_07480).

Phenylalanine biosynthesis, chorismate => phenylpyruvate => phenylalanine (module M00024, partly present):
1. Chorismate <=> Prephenate (R01715, EC 5.4.99.5). Catalysed by chorismate mutase: FE374_05845.
2. Prephenate => Phenylpyruvate. Prephenate <=> Phenylpyruvate + H2O + CO2 (R01373, EC 4.2.1.51). Catalysed by prephenate dehydratase: pheA (FE374_01350).
3. Phenylpyruvate <=> L-Phenylalanine. L-Phenylalanine + 2-Oxoglutarate <=> Phenylpyruvate + L-Glutamate (R00694, EC 2.6.1.1, 2.6.1.9). Catalysed by aspartate aminotransferase: FE374_16005; histidinol-phosphate aminotransferase: FE374_06680, hisC (FE374_17960).

Tyrosine biosynthesis, chorismate => HPP => tyrosine (module M00025, partly present):
1. Chorismate <=> Prephenate. Reaction R01715 (FE374_05845), as in step 1 of module M00024.
2. Prephenate <=> 3-(4-Hydroxyphenyl)pyruvate. Prephenate + NAD+ <=> 3-(4-Hydroxyphenyl)pyruvate + CO2 + NADH + H+ (R01728, EC 1.3.1.12). Catalysed by prephenate dehydrogenase: FE374_07800.
3. 3-(4-Hydroxyphenyl)pyruvate <=> L-Tyrosine. L-Tyrosine + 2-Oxoglutarate <=> 3-(4-Hydroxyphenyl)pyruvate + L-Glutamate (R00734, EC 2.6.1.1, 2.6.1.9). Catalysed by aspartate aminotransferase: FE374_16005; histidinol-phosphate aminotransferase: FE374_06680, hisC.

Further reactions:
L-Arogenate => L-Phenylalanine. L-Arogenate <=> L-Phenylalanine + H2O + CO2 (R00691, EC 4.2.1.51). Catalysed by prephenate dehydratase: pheA.
Indoleglycerol phosphate <=> Indole. Indoleglycerol phosphate <=> Indole + D-Glyceraldehyde 3-phosphate (R02340, EC 4.2.1.20). Catalysed by tryptophan synthase alpha chain: FE374_07485; tryptophan synthase beta chain: trpB.
Indole => L-Tryptophan. L-Serine + Indole <=> L-Tryptophan + H2O (R00674, EC 4.2.1.20). Catalysed by tryptophan synthase alpha chain: FE374_07485; tryptophan synthase beta chain: trpB.
